A KEGG organism pathway
Organism: Pseudolabrys taiwanensis (Prokaryotes > Bacteria > Alphaproteobacteria > Pseudolabrys)
Derived from the reference map by orthology, which does not show that the pathway is active here.

Reactions
- Anthranilate => Catechol. Anthranilate + Oxygen + NADH + H+ <=> Catechol + Ammonia + CO2 + NAD+ (R00823, EC 1.14.12.1). Catalysed by anthranilate 1,2-dioxygenase large subunit: DW352_11680; anthranilate 1,2-dioxygenase small subunit: DW352_09705, DW352_11685.
- Anthranilate => Catechol. Anthranilate + Oxygen + NADPH + H+ <=> Catechol + Ammonia + CO2 + NADP+ (R00825, EC 1.14.12.1). Catalysed by anthranilate 1,2-dioxygenase large subunit: DW352_11680; anthranilate 1,2-dioxygenase small subunit: DW352_09705, DW352_11685.
- 2,3-Dihydroxybenzoate => Catechol. 2,3-Dihydroxybenzoate <=> Catechol + CO2 (R00821, EC 4.1.1.46). Catalysed by 2,3-dihydroxybenzoate decarboxylase: DW352_12670.
- Anthranilate => Anthraniloyl-CoA. ATP + Anthranilate + CoA <=> AMP + Diphosphate + Anthraniloyl-CoA (R00982, EC 6.2.1.32). Catalysed by 2-aminobenzoate-CoA ligase: DW352_16445.
- Anthraniloyl-CoA => 2-Amino-5-oxocyclohex-1-enecarbonyl-CoA. Anthraniloyl-CoA + Oxygen + 2 NADH + 2 H+ <=> 2-Amino-5-oxocyclohex-1-enecarbonyl-CoA + H2O + 2 NAD+ (R03998, EC 1.14.13.40). Catalysed by anthraniloyl-CoA monooxygenase: DW352_04850.
- Anthraniloyl-CoA => 2-Amino-5-oxocyclohex-1-enecarbonyl-CoA. Anthraniloyl-CoA + Oxygen + 2 NADPH + 2 H+ <=> 2-Amino-5-oxocyclohex-1-enecarbonyl-CoA + H2O + 2 NADP+ (R03999, EC 1.14.13.40). Catalysed by anthraniloyl-CoA monooxygenase: DW352_04850.
- Benzoyl phosphate => Benzoate. Benzoyl phosphate + H2O <=> Benzoate + Orthophosphate (R01421, EC 3.6.1.7). Catalysed by acylphosphatase: DW352_03390.
- Benzoate => Benzoyl-CoA. ATP + Benzoate + CoA <=> AMP + Diphosphate + Benzoyl-CoA (R01422, EC 6.2.1.25). Catalysed by benzoate-CoA ligase: DW352_20895.
- Vanillate => 3,4-Dihydroxybenzoate. Vanillate + Oxygen + NADH + H+ <=> 3,4-Dihydroxybenzoate + NAD+ + H2O + Formaldehyde (R05274, EC 1.14.13.82). Catalysed by vanillate monooxygenase: DW352_23035.
- 4-Nitrophenol => p-Benzoquinone. p-Benzoquinone + Nitrite + NADP+ + H2O <=> 4-Nitrophenol + Oxygen + NADPH + H+ (R05258, EC 1.14.13.167). Catalysed by 4-nitrocatechol/4-nitrophenol 4-monooxygenase: DW352_15325.
- (S)-4-Hydroxymandelate => 4-Hydroxyphenylglyoxylate. (S)-4-Hydroxymandelate + Acceptor <=> 4-Hydroxyphenylglyoxylate + Reduced acceptor (R04160, EC 1.1.99.31). Catalysed by (S)-mandelate dehydrogenase: DW352_06730.
- 4-Hydroxyphenylglyoxylate => 4-Hydroxybenzaldehyde. 4-Hydroxyphenylglyoxylate <=> 4-Hydroxybenzaldehyde + CO2 (R02672, EC 4.1.1.7). Catalysed by benzoylformate decarboxylase: DW352_25830.
- Links Ferulate and Feruloyl-CoA. Ferulate + CoA + ATP <=> Feruloyl-CoA + Products of ATP breakdown (R05744, EC 6.2.1.34). Catalysed by trans-feruloyl-CoA synthase: DW352_17130, DW352_17135.
- (S)-Mandelate => alpha-Oxo-benzeneacetic acid. (S)-Mandelate + FMN <=> alpha-Oxo-benzeneacetic acid + Reduced FMN (R07664, EC 1.1.99.31). Catalysed by (S)-mandelate dehydrogenase: DW352_06730.
- alpha-Oxo-benzeneacetic acid => Benzaldehyde. alpha-Oxo-benzeneacetic acid <=> Benzaldehyde + CO2 (R01764, EC 4.1.1.7). Catalysed by benzoylformate decarboxylase: DW352_25830.
- Phenol => 4-Hydroxybenzoate. 4-Hydroxybenzoate <=> Phenol + CO2 (R01238, EC 4.1.1.61). Catalysed by flavin prenyltransferase: DW352_25810.
- Crotonoyl-CoA => (S)-3-Hydroxybutanoyl-CoA. (S)-3-Hydroxybutanoyl-CoA <=> Crotonoyl-CoA + H2O (R03026, EC 4.2.1.17). Catalysed by enoyl-CoA hydratase: DW352_18775.
- Benzonitrile => Benzamide. Benzonitrile + H2O <=> Benzamide (R05596, EC 4.2.1.84). Catalysed by nitrile hydratase subunit alpha: nthA (DW352_22815); nitrile hydratase subunit beta: nthB (DW352_22810).
- Benzamide => Benzoate. Benzamide + H2O <=> Benzoate + Ammonia (R05590, EC 3.5.1.4). Catalysed by amidase: DW352_09220, DW352_20465.
- 2-Pyrone-4,6-dicarboxylate => (1E)-4-Oxobut-1-ene-1,2,4-tricarboxylate. 2-Pyrone-4,6-dicarboxylate + H2O <=> (1E)-4-Oxobut-1-ene-1,2,4-tricarboxylate (R04277, EC 3.1.1.57). Catalysed by 2-pyrone-4,6-dicarboxylate lactonase: DW352_05710, DW352_13180, DW352_13205.
- Gallate => (1E)-4-Oxobut-1-ene-1,2,4-tricarboxylate. Gallate + Oxygen <=> (1E)-4-Oxobut-1-ene-1,2,4-tricarboxylate (R09565, EC 1.13.11.57). Catalysed by gallate dioxygenase: DW352_08835.

Other genes on the map
- DW352_09515: p-hydroxycinnamoyl CoA hydratase/lyase [K18383; EC 4.1.2.61]

The pathway described above: Aminobenzoate degradation - Pseudolabrys taiwanensis
KEGG pathway ptaw00627
Class: Metabolism > Xenobiotics biodegradation and metabolism
